Carotenoid biosynthesis - Rhodoferax koreensis
KEGG pathway rhy00906
Organism: Rhodoferax koreensis (Prokaryotes > Bacteria > Betaproteobacteria > Rhodoferax)
Derived from the reference map by orthology, which does not show that the pathway is active here.
Class: Metabolism > Metabolism of terpenoids and polyketides

Reactions:
  Geranylgeranyl diphosphate => Prephytoene diphosphate. 2 Geranylgeranyl diphosphate <=> Diphosphate + Prephytoene diphosphate (R02065, EC 2.5.1.32). Catalysed by 15-cis-phytoene synthase: RD110_09930.
  Prephytoene diphosphate => 15-cis-Phytoene. Prephytoene diphosphate <=> Diphosphate + 15-cis-Phytoene (R04218, EC 2.5.1.32). Catalysed by 15-cis-phytoene synthase: RD110_09930.
  Prephytoene diphosphate => 15-cis-Phytoene. Prephytoene diphosphate <=> all-trans-Phytoene + Diphosphate (R07270, EC 2.5.1.32). Catalysed by 15-cis-phytoene synthase: RD110_09930.

Compounds on the reference map, across all species:
Geranylgeranyl diphosphate; trans,trans-Farnesyl diphosphate; beta-Carotene; Prephytoene diphosphate; Presqualene diphosphate; all-trans-Phytoene; all-trans-Phytofluene; 15-cis-Phytoene; all-trans-zeta-Carotene; all-trans-Neurosporene; Lycopene; alpha-Carotene; beta-Zeacarotene; gamma-Carotene; Abscisate; Zeaxanthin; Antheraxanthin; Astaxanthin; Canthaxanthin; Capsanthin; Capsorubin; delta-Carotene; Zeinoxanthin; beta-Cryptoxanthin; Echinenone; Lutein; Neoxanthin; Neurosporaxanthin; Torulene; Violaxanthin; Strigol; Phaseic acid; 9'-cis-Neoxanthin; 9-cis-Violaxanthin; Xanthoxin; Xanthoxic acid; Abscisic aldehyde; Abscisic alcohol; 8'-Hydroxyabscisate; 9,9'-dicis-zeta-Carotene; 7,9,7',9'-tetracis-Lycopene; 1'-Hydroxy-gamma-carotene; 1'-Hydroxytorulene; 1'-Hydroxy-gamma-carotene glucoside; 1'-Hydroxy-gamma-carotene glucoside ester; 3,4-Dehydrolycopene; 3,4-Dehydrorhodopin; Anhydrorhodovibrin; Rhodovibrin; Hydroxyspirilloxanthin; Spirilloxanthin; 2-Ketospirilloxanthin; 2,2'-Diketospirilloxanthin; 3,4-Dihydroanhydrorhodovibrin; 3',4'-Dihydrorhodovibrin; 3,4,3',4'-Tetrahydrospirilloxanthin; Chloroxanthin; 3,4-Dihydrospheroidene; Demethylspheroidene; Spheroidene; Hydroxyspheroidene; Spheroidenone; Hydroxyspheroidenone; Chlorobactene; Hydroxychlorobactene; Hydroxychlorobactene glucoside; Hydroxychlorobactene glucoside ester; (2'S)-Deoxymyxol 2'-(2,4-di-O-methyl-alpha-L-fucoside); (3R,2'S)-Myxol 2'-(2,4-di-O-methyl-alpha-L-fucoside); (2'S)-Deoxymyxol 2'-alpha-L-fucoside; (3R,2'S)-Myxol 2'-alpha-L-fucoside; (3S,2'S)-4-Ketomyxol 2'-alpha-L-fucoside; Isorenieratene; 3'-Hydroxyechinenone; 3-Hydroxyechinenone; Phoenicoxanthin; Adonixanthin; Zeaxanthin diglucoside; Abscisic acid glucose ester; Dihydrophaseic acid; alpha-Cryptoxanthin; Thermocryptoxanthin; Thermozeaxanthin; Thermobiszeaxanthin; 4,4'-Diapophytoene; 4,4'-Diaponeurosporene; 4,4'-Diaponeurosporenic acid; Glucosyl-4,4'-diaponeurosporenoate; Staphyloxanthin; Rhodopinal; Rhodopinal glucoside; (2S,2'S)-Oscillol; (2S,2'S)-Oscillol 2,2'-di(alpha-L-fucoside); epsilon-Carotene; R.g.-Keto I; R.g.-Keto III; Thiothece-474; Okenone; Caloxanthin; Nostoxanthin; 7,8-Dihydro-beta-carotene; beta-Isorenieratene; Astaxanthin diester; Strigolactone ABC-rings; 5-Deoxystrigol; 7,9,9'-tricis-Neurosporene; 9,15,9'-tricis-zeta-Carotene; 15,9'-dicis-Phytofluene; 1-Hydroxy-1,2-dihydrolycopene; 4,4'-Diapolycopene; 4,4'-Diapolycopenedial; 4'-Apo-beta,psi-caroten-4'-al; 9-cis-beta-Carotene; 9-cis-10'-Apo-beta-carotenal; Carlactone; 4,4'-Diapolycopene-4,4'-dioate; Dihydroisopentenyldehydrorhodopin; Isopentenyldehydrorhodopin; Dihydrobisanhydrobacterioruberin; 1'-Hydroxy-1',2'-dihydro-beta,psi-caroten-4'-one; Bisanhydrobacterioruberin; Monoanhydrobacterioruberin; Bacterioruberin

Related pathways:
  Terpenoid backbone biosynthesis
